L-lysine biosynthesis via DAP pathway in Micromonospora echinospora

Class: Amino-acid biosynthesis. Proteins placed by automatic annotation (unreviewed entries).

Sub-pathway: (S)-tetrahydrodipicolinate from L-aspartate
Step 1 of 4: aspartate kinase (EC 2.7.2.4). Genes: GA0070618_2381 (A0A1C4WP35)
  L-aspartate + ATP = 4-phospho-L-aspartate + ADP [RHEA:23776]
Step 2 of 4: aspartate-semialdehyde dehydrogenase (EC 1.2.1.11). Genes: asd (GA0070618_2382, A0A1C4WPC4), asd (GA0070618_3324, A0A1C4XUC1)
  L-aspartate 4-semialdehyde + phosphate + NADP(+) = 4-phospho-L-aspartate + NADPH + H(+) [RHEA:24284]
Step 3 of 4: 4-hydroxy-tetrahydrodipicolinate synthase (EC 4.3.3.7). Genes: dapA (GA0070618_0442, A0A1C4UL81)
  L-aspartate 4-semialdehyde + pyruvate = (2S,4S)-4-hydroxy-2,3,4,5-tetrahydrodipicolinate + H2O + H(+) [RHEA:34171]
Step 4 of 4: 4-hydroxy-tetrahydrodipicolinate reductase (EC 1.17.1.8). Genes: dapB (GA0070618_0455, A0A1C4ULP2)
  (S)-2,3,4,5-tetrahydrodipicolinate + NAD(+) + H2O = (2S,4S)-4-hydroxy-2,3,4,5-tetrahydrodipicolinate + NADH + H(+) [RHEA:35323]
  (S)-2,3,4,5-tetrahydrodipicolinate + NADP(+) + H2O = (2S,4S)-4-hydroxy-2,3,4,5-tetrahydrodipicolinate + NADPH + H(+) [RHEA:35331]

Sub-pathway: LL-2,6-diaminopimelate from (S)-tetrahydrodipicolinate (succinylase route)
Step 1 of 3: 2,3,4,5-tetrahydropyridine-2,6-dicarboxylate N-succinyltransferase (EC 2.3.1.117). Genes: dapD (GA0070618_3037, A0A1C4XGK3)
  (S)-2,3,4,5-tetrahydrodipicolinate + succinyl-CoA + H2O = (S)-2-succinylamino-6-oxoheptanedioate + CoA [RHEA:17325]
Step 3 of 3: succinyl-diaminopimelate desuccinylase (EC 3.5.1.18). Genes: GA0070618_4736 (A0A1C4Z3U7)
  N-succinyl-(2S,6S)-2,6-diaminopimelate + H2O = (2S,6S)-2,6-diaminopimelate + succinate [RHEA:22608]

Sub-pathway: DL-2,6-diaminopimelate from LL-2,6-diaminopimelate
Step 1 of 1: diaminopimelate epimerase (EC 5.1.1.7). Genes: dapF (GA0070618_0388, A0A1C4UJK2)
  (2S,6S)-2,6-diaminopimelate = meso-2,6-diaminopimelate [RHEA:15393]

Sub-pathway: L-lysine from DL-2,6-diaminopimelate
Step 1 of 1: diaminopimelate decarboxylase (EC 4.1.1.20). Genes: lysA (GA0070618_3209, A0A1C4XNK7)
  meso-2,6-diaminopimelate + H(+) = L-lysine + CO2 [RHEA:15101]
